MapMan bin: RNA processing > organelle machinery > RNA modification > C-to-U RNA editing > PPR-type RNA editing factor activities > RNA editing factor (CRR2)
Species: Erigeron canadensis
Database: MapMan bin assignment (PLAZA 5.0)
Identifier: 16.11.3.3.4.62
Parent bin: RNA processing > organelle machinery > RNA modification > C-to-U RNA editing > PPR-type RNA editing factor activities

Genes assigned to this bin (1):
- ECA248G3599
